KBase model GCF_000015265.1: Purine metabolism
Organism: Nocardioides sp. JS614
60 reactions and 56 genes.
The model file names no subsystems; reactions are grouped by the subsystem or pathway that their identifiers have in BiGG, VMH, KEGG or MetaCyc, so a group may be only a fragment of its pathway.

reaction | equation | compartment | EC | gene rule | PMID
rxn00097_c0: ATP:AMP phosphotransferase | ATP + AMP + H+ ⇌ 2 ADP | cytosol | 2.7.4.3 | NOCA_RS14215 and NOCA_RS21110 | -
rxn02938_c0: 1-(5-Phospho-D-ribosyl)-5-amino-4-imidazolecarboxylate carboxy-lyase | H+ + 5'-Phosphoribosyl-4-carboxy-5-aminoimidazole → CO2 + AIR | cytosol | 4.1.1.21 | (NOCA_RS19155 and NOCA_RS19150) or NOCA_RS19155 or NOCA_RS19150 | -
rxn02937_c0: 2-(Formamido)-N1-(5-phosphoribosyl)acetamidine cyclo-ligase (ADP-forming) | ATP + 5'-Phosphoribosylformylglycinamidine ⇌ ADP + Phosphate + H+ + AIR | cytosol | 6.3.3.1 | NOCA_RS23320 | -
rxn01445_c0: 2'-Deoxyguanosine 5'-monophosphate phosphohydrolase | H2O + dGMP → Phosphate + Deoxyguanosine | cytosol | 3.1.3.5 | NOCA_RS13220 and NOCA_RS13215 | -
rxn01446_c0: Deoxyguanosine:orthophosphate ribosyltransferase | Phosphate + Deoxyguanosine ⇌ Guanine + deoxyribose-1-phosphate | cytosol | 2.4.2.1, 2.4.2.4 | NOCA_RS09070 and NOCA_RS19310 | -
rxn01548_c0: guanosine:phosphate alpha-D-ribosyltransferase | Phosphate + Guanosine ⇌ Guanine + Ribose 1-phosphate | cytosol | 2.4.2.1, 2.4.2.15 | NOCA_RS09070 and NOCA_RS19310 | -
rxn00915_c0: GMP:diphosphate 5-phospho-alpha-D-ribosyltransferase | PRPP + Guanine → PPi + H+ + GMP | cytosol | 2.4.2.22, 2.4.2.7, 2.4.2.8 | NOCA_RS03660 or NOCA_RS13325 | -
rxn00913_c0: Guanosine 5'-monophosphate phosphohydrolase | H2O + GMP → Phosphate + Guanosine | cytosol | 3.1.3.5 | NOCA_RS13220 and NOCA_RS13215 | -
rxn01226_c0: Guanosine ribohydrolase | H2O + Guanosine ⇌ D-Ribose + Guanine | cytosol | 3.2.2.1, 3.2.2.8 | NOCA_RS04155 | -
rxn00927_c0: Adenosine ribohydrolase | H2O + Adenosine ⇌ D-Ribose + Adenine | cytosol | 3.2.2.1, 3.2.2.7, 3.2.2.8 | NOCA_RS04155 | -
rxn01545_c0: Xanthosine ribohydrolase | H2O + Xanthosine ⇌ D-Ribose + XAN | cytosol | 3.2.2.1, 3.2.2.8 | NOCA_RS04155 | -
rxn01299_c0: Inosine ribohydrolase | H2O + Inosine ⇌ D-Ribose + HYXN | cytosol | 3.2.2.1, 3.2.2.2, 3.2.2.8 | NOCA_RS04155 | -
rxn00836_c0: IMP:diphosphate phospho-D-ribosyltransferase | PRPP + HYXN → PPi + H+ + IMP | cytosol | 2.4.2.8 | NOCA_RS03660 | -
rxn00838_c0: IMP:L-aspartate ligase (GDP-forming) | GTP + L-Aspartate + IMP → Phosphate + GDP + 2 H+ + Adenylosuccinate | cytosol | 6.3.4.4 | NOCA_RS23465 | -
rxn00800_c0: N6-(1,2-dicarboxyethyl)AMP AMP-lyase (fumarate-forming) | Adenylosuccinate ⇌ AMP + Fumarate | cytosol | 4.3.2.2 | NOCA_RS00565 and NOCA_RS00665 and NOCA_RS23450 | -
rxn03136_c0: 1-(5'-Phosphoribosyl)-5-amino-4-(N-succinocarboxamide)-imidazole AMP-lyase | SAICAR ⇌ H+ + Fumarate + AICAR | cytosol | 4.3.2.2 | NOCA_RS00565 and NOCA_RS00665 and NOCA_RS23450 | -
rxn03137_c0: 10-Formyltetrahydrofolate:5'-phosphoribosyl-5-amino-4-imidazolecarboxamide formyltransferase | 10-Formyltetrahydrofolate + AICAR ⇌ Tetrahydrofolate + FAICAR | cytosol | 2.1.2.3 | NOCA_RS19625 | -
rxn03004_c0: 10-Formyltetrahydrofolate:5'-phosphoribosylglycinamide formyltransferase | 10-Formyltetrahydrofolate + GAR ⇌ H+ + Tetrahydrofolate + N-Formyl-GAR | cytosol | 2.1.2.2 | NOCA_RS19630 | -
rxn03084_c0: 5'-Phosphoribosylformylglycinamide:L-glutamine amido-ligase (ADP-forming) | H2O + ATP + L-Glutamine + N-Formyl-GAR → ADP + Phosphate + L-Glutamate + H+ + 5'-Phosphoribosylformylglycinamidine | cytosol | 6.3.5.3 | NOCA_RS23410 and NOCA_RS23375 and NOCA_RS23405 | -
rxn00832_c0: IMP 1,2-hydrolase (decyclizing) | H2O + IMP ⇌ FAICAR | cytosol | 2.1.2.3, 3.5.4.10 | NOCA_RS19625 | -
rxn00831_c0: Inosine 5'-monophosphate phosphohydrolase | H2O + IMP → Phosphate + Inosine | cytosol | 3.1.3.5, 3.1.3.99 | NOCA_RS13220 and NOCA_RS13215 | -
rxn01358_c0: inosine:phosphate alpha-D-ribosyltransferase | Phosphate + Inosine ⇌ HYXN + Ribose 1-phosphate | cytosol | 2.4.2.1, 2.4.2.15 | NOCA_RS09070 and NOCA_RS19310 | -
rxn01297_c0: hypoxanthine:NAD+ oxidoreductase | H2O + NAD + HYXN ⇌ NADH + H+ + XAN | cytosol | 1.17.1.4 | (NOCA_RS09690 and NOCA_RS07330 and NOCA_RS09675) or (NOCA_RS23085 and NOCA_RS09685) or (NOCA_RS09685 and NOCA_RS07325 and NOCA_RS09675) | -
rxn01522_c0: xanthine:NAD+ oxidoreductase | H2O + NAD + XAN → NADH + H+ + Urate | cytosol | 1.1.1.204, 1.17.1.4 | NOCA_RS09675 and NOCA_RS07325 and NOCA_RS07330 and NOCA_RS09685 and NOCA_RS23085 and NOCA_RS09690 | -
rxn01544_c0: XMP:pyrophosphate phosphoribosyltransferase | PRPP + XAN → PPi + H+ + XMP | cytosol | 2.4.2.22, 2.4.2.8 | NOCA_RS03660 or NOCA_RS13325 | -
rxn01961_c0: Xanthosine 5'-phosphate phosphohydrolase | H2O + XMP → Phosphate + Xanthosine | cytosol | 3.1.3.5 | NOCA_RS13220 and NOCA_RS13215 | -
rxn01649_c0: Xanthosine:orthophosphate ribosyltransferase | Phosphate + Xanthosine ⇌ XAN + Ribose 1-phosphate | cytosol | 2.4.2.-, 2.4.2.1 | NOCA_RS09070 and NOCA_RS19310 | -
rxn01138_c0: Adenosine:phosphate alpha-D-ribosyltransferase | Phosphate + Adenosine ⇌ Adenine + Ribose 1-phosphate | cytosol | 2.4.2.1 | NOCA_RS09070 and NOCA_RS19310 | -
rxn00139_c0: AMP:diphosphate phospho-D-ribosyltransferase | PRPP + Adenine → PPi + AMP + H+ | cytosol | 2.4.2.7, 2.4.2.8 | NOCA_RS13585 | -
rxn01859_c0: Deoxyadenosine:orthophosphate ribosyltransferase | Phosphate + Deoxyadenosine ⇌ Adenine + deoxyribose-1-phosphate | cytosol | 2.4.2.1 | NOCA_RS09070 and NOCA_RS19310 | -
rxn01985_c0: Deoxyinosine:orthophosphate ribosyltransferase | Phosphate + Deoxyinosine ⇌ HYXN + deoxyribose-1-phosphate | cytosol | 2.4.2.1, 2.4.2.4 | NOCA_RS09070 and NOCA_RS19310 | -
rxn00834_c0: IMP:NAD+ oxidoreductase | H2O + NAD + IMP ⇌ NADH + H+ + XMP | cytosol | 1.1.1.205 | NOCA_RS14690 and NOCA_RS19930 | -
rxn00916_c0: Xanthosine-5'-phosphate:ammonia ligase (AMP-forming) | ATP + NH3 + XMP → PPi + AMP + 3 H+ + GMP | cytosol | 6.3.4.1, 6.3.5.2 | - | -
rxn00239_c0: ATP:GMP phosphotransferase | ATP + H+ + GMP ⇌ ADP + GDP | cytosol | 2.7.4.8 | NOCA_RS13810 | -
rxn01225_c0: Guanine aminohydrolase | H2O + H+ + Guanine → NH3 + XAN | cytosol | 3.5.4.3 | NOCA_RS04840 | -
rxn04457_c0: rxn04457 | 5-Hydroxy-2-oxo-4-ureido-2,5-dihydro-1H-imidazole-5-carboxylate → CO2 + (R)-Allantoin | cytosol | - | - | -
rxn00790_c0: 5-phosphoribosylamine:diphosphate phospho-alpha-D-ribosyltransferase (glutamate-amidating) | H2O + L-Glutamine + PRPP → PPi + L-Glutamate + H+ + 5-Phosphoribosylamine | cytosol | 2.4.2.14 | NOCA_RS23325 | -
rxn02895_c0: 5-Phospho-D-ribosylamine:glycine ligase (ADP-forming) | ATP + Glycine + 5-Phosphoribosylamine → ADP + Phosphate + H+ + GAR | cytosol | 6.3.4.13 | NOCA_RS23455 | -
rxn00237_c0: ATP:GDP phosphotransferase | ATP + GDP ⇌ ADP + GTP | cytosol | 2.7.4.6 | NOCA_RS19025 | -
rxn00132_c0: Adenosine 5'-monophosphate phosphohydrolase | H2O + AMP → Phosphate + Adenosine | cytosol | 3.1.3.5 | NOCA_RS13220 and NOCA_RS13215 | -
rxn00134_c0: ATP:adenosine 5'-phosphotransferase | ATP + Adenosine ⇌ ADP + AMP + H+ | cytosol | 2.7.1.20, 2.7.1.74 | NOCA_RS17410 | -
rxn01137_c0: Adenosine aminohydrolase | H2O + H+ + Adenosine → NH3 + Inosine | cytosol | 3.5.4.4 | NOCA_RS08270 and NOCA_RS19375 and NOCA_RS04820 | -
rxn01509_c0: ATP:(d)GMP phosphotransferase | ATP + H+ + dGMP ⇌ ADP + dGDP | cytosol | 2.7.4.12, 2.7.4.8 | NOCA_RS13810 | -
rxn01353_c0: ATP:dGDP phosphotransferase | ATP + dGDP ⇌ ADP + dGTP | cytosol | 2.7.4.6 | NOCA_RS19025 | -
rxn03147_c0: 1-(5-Phosphoribosyl)-5-amino-4-carboxyimidazole:L-aspartate ligase (ADP-forming) | ATP + L-Aspartate + 5'-Phosphoribosyl-4-carboxy-5-aminoimidazole → ADP + Phosphate + H+ + SAICAR | cytosol | 6.3.2.6 | NOCA_RS23430 | -
rxn00515_c0: ATP:IDP phosphotransferase | ATP + IDP ⇌ ADP + ITP | cytosol | 2.7.4.6 | NOCA_RS19025 | -
rxn00775_c0: ADPribose ribophosphohydrolase | H2O + ADPribose → AMP + 2 H+ + ribose-5-phosphate | cytosol | 3.6.1.-, 3.6.1.13, 3.6.1.21 | NOCA_RS14075 | -
rxn00379_c0: ATP:sulfate adenylyltransferase | ATP + Sulfate ⇌ PPi + APS | cytosol | 2.7.7.4 | NOCA_RS26125 or NOCA_RS22755 or NOCA_RS22760 | -
rxn00361_c0: ATP:adenylylsulfate 3'-phosphotransferase | ATP + APS ⇌ ADP + 3-phosphoadenylylsulfate + H+ | cytosol | 2.7.1.25 | NOCA_RS26125 | -
rxn00303_c0: ATP:GTP 3'-diphosphotransferase | ATP + GTP ⇌ AMP + 2 H+ + Guanosine 5'-triphosphate,3'-diphosphate | cytosol | 2.7.6.5 | NOCA_RS13590 or (NOCA_RS02785 and NOCA_RS12545) | -
rxn00065_c0: ATP diphosphate-lyase (cyclizing; 3',5'-cyclic-AMP-forming) | ATP → PPi + H+ + cAMP | cytosol | 4.6.1.1 | (NOCA_RS19165 and NOCA_RS02220 and NOCA_RS23665 and NOCA_RS01515 and NOCA_RS00950 and NOCA_RS26165) or (NOCA_RS19165 and NOCA_RS02220 and NOCA_RS23665 and NOCA_RS01515 and NOCA_RS00950 and NOCA_RS26165) | -
rxn01127_c0: ATP:dAMP phosphotransferase | ATP + H+ + dAMP ⇌ ADP + dADP | cytosol | 2.7.4.11, 2.7.4.3 | NOCA_RS14215 and NOCA_RS21110 | -
rxn00839_c0: ATP:dADP phosphotransferase | ATP + dADP ⇌ ADP + dATP | cytosol | 2.7.4.6 | NOCA_RS19025 | -
rxn02521_c0: 2',3'-Cyclic AMP 3'-nucleotidohydrolase | H2O + 2',3'-Cyclic AMP → H+ + 3'-AMP | cytosol | 3.1.4.16 | NOCA_RS07980 | -
rxn03483_c0: 2',3'-Cyclic GMP 3'-nucleotidohydrolase | H2O + 2',3'-Cyclic GMP → H+ + Gp | cytosol | 3.1.4.16 | NOCA_RS07980 | -
rxn01507_c0: 2'-Deoxyadenosine 5'-monophosphate phosphohydrolase | H2O + dAMP → Phosphate + Deoxyadenosine | cytosol | 3.1.3.5 | NOCA_RS13220 and NOCA_RS13215 | -
rxn01858_c0: Deoxyadenosine aminohydrolase | H2O + H+ + Deoxyadenosine → NH3 + Deoxyinosine | cytosol | 3.5.4.4 | NOCA_RS08270 and NOCA_RS19375 and NOCA_RS04820 | -
rxn00114_c0: ATP:carbamate phosphotransferase | ATP + CO2 + NH3 ⇌ ADP + 2 H+ + Carbamoylphosphate | cytosol | 2.7.2.2 | NOCA_RS13760 and NOCA_RS09025 | -
rxn05232_c0: 2'-Deoxyadenosine 5'-triphosphate:oxydized-thioredoxin 2'-oxidoreductase | ATP + trdrd → H2O + dATP + trdox | cytosol | 1.17.4.2 | - | -
rxn05234_c0: 2'-Deoxyguanosine 5'-triphosphate:oxydized-thioredoxin 2'-oxidoreductase | GTP + trdrd → H2O + dGTP + trdox | cytosol | 1.17.4.2 | - | -